A KEGG organism pathway
Organism: Egretta garzetta (little egret) (Eukaryotes > Animals > Birds > other Neoaves)
Genes are placed on KEGG's reference pathway by orthology. The organism may not use every step.
Only part of this genome's gene assignments is listed here.

Reactions
2-Aminoethylphosphonate => CMP-2-aminoethylphosphonate. CTP + 2-Aminoethylphosphonate <=> Diphosphate + CMP-2-aminoethylphosphonate (R04247, EC 2.7.7.14). Catalysed by ethanolamine-phosphate cytidylyltransferase: PCYT2 (104131022).
CMP-2-aminoethylphosphonate => Diacylglyceryl-2-aminoethylphosphonate. CMP-2-aminoethylphosphonate + 1,2-Diacyl-sn-glycerol <=> CMP + Diacylglyceryl-2-aminoethylphosphonate (R04920, EC 2.7.8.1). Catalysed by ethanolaminephosphotransferase: 104126864, SELENOI (104130908); choline/ethanolamine phosphotransferase: CEPT1 (104121991).
N-Trimethyl-2-aminoethylphosphonate => CMP-N-trimethyl-2-aminoethylphosphonate. CTP + N-Trimethyl-2-aminoethylphosphonate <=> Diphosphate + CMP-N-trimethyl-2-aminoethylphosphonate (R02590, EC 2.7.7.15). Catalysed by choline-phosphate cytidylyltransferase: PCYT1A (104123370), PCYT1B (104123434).
CMP-N-trimethyl-2-aminoethylphosphonate => Diacylglyceryl-N-trimethyl-2-aminoethylphosphonate. CMP-N-trimethyl-2-aminoethylphosphonate + 1,2-Diacyl-sn-glycerol <=> CMP + Diacylglyceryl-N-trimethyl-2-aminoethylphosphonate (R04922, EC 2.7.8.2). Catalysed by diacylglycerol cholinephosphotransferase: CHPT1 (104135594); choline/ethanolamine phosphotransferase: CEPT1.

This pathway is Phosphonate and phosphinate metabolism - Egretta garzetta (little egret).
KEGG pathway egz00440
Class: Metabolism > Metabolism of other amino acids
